Pentose phosphate pathway in Geminocystis herdmanii PCC 6308

Genome GCF_000332235.1 (Cyanobacteriota); 7 of 8 orthologous groups present.

- Zwf, Glucose-6-phosphate dehydrogenase (COG0364; EC 1.1.1.49): SYN6308_RS01310 (WP_017292622.1, 509 aa)
  D-glucose 6-phosphate + NADP(+) = 6-phospho-D-glucono-1,5-lactone + NADPH + H(+)
- Pgl, 6-phosphogluconolactonase (COG0363; EC 3.1.1.31): SYN6308_RS04395 (WP_017293222.1, 235 aa)
  6-phospho-D-glucono-1,5-lactone + H2O = 6-phospho-D-gluconate + H(+)
- Gnd, 6-phosphogluconate dehydrogenase (COG0362; EC 1.1.1.44): SYN6308_RS11605 (WP_017294610.1, 472 aa)
  6-phospho-D-gluconate + NADP(+) = D-ribulose 5-phosphate + CO2 + NADPH
- Rpe, Ribulose-5-phosphate 3-epimerase (COG0036; EC 5.1.3.1): SYN6308_RS03105 (WP_017292970.1, 231 aa)
  D-ribulose 5-phosphate = D-xylulose 5-phosphate
- RpiA, Ribose 5-phosphate isomerase A (COG0120; EC 5.3.1.6): SYN6308_RS09455 (WP_040466847.1, 234 aa)
  aldehydo-D-ribose 5-phosphate = D-ribulose 5-phosphate
- TktA, Transketolase (COG0021; EC 2.2.1.1): SYN6308_RS02605 (WP_017292875.1, 670 aa)
  D-sedoheptulose 7-phosphate + D-glyceraldehyde 3-phosphate = aldehydo-D-ribose 5-phosphate + D-xylulose 5-phosphate
- TalB, Transaldolase (COG0176; EC 2.2.1.2): SYN6308_RS08975 (WP_017294105.1, 391 aa)
  D-sedoheptulose 7-phosphate + D-glyceraldehyde 3-phosphate = D-erythrose 4-phosphate + beta-D-fructose 6-phosphate
Not found in this genome: RpiB (COG0698)
